Lus10035679.g targets
Linum usitatissimum, PlantRegMap

Targets with a motif in a conserved element (56):
Lus10013237.g Lus10009586.g Lus10030757.g Lus10002962.g Lus10016574.g Lus10035819.g Lus10042731.g Lus10011576.g Lus10029692.g Lus10037723.g Lus10023417.g Lus10018684.g Lus10004241.g Lus10016575.g Lus10014073.g Lus10018628.g Lus10027979.g Lus10003799.g Lus10034965.g Lus10033422.g Lus10002843.g Lus10030700.g Lus10025090.g Lus10038866.g Lus10041647.g
Lus10034945.g Lus10001177.g Lus10003046.g Lus10031685.g Lus10042223.g Lus10036226.g Lus10014061.g Lus10010535.g Lus10030943.g Lus10020553.g Lus10028214.g Lus10019592.g Lus10008325.g Lus10043095.g Lus10027778.g Lus10032411.g Lus10024557.g Lus10011059.g Lus10004955.g Lus10012968.g Lus10034886.g Lus10036602.g Lus10028645.g Lus10002448.g Lus10015982.g
Lus10008404.g Lus10005219.g Lus10016289.g Lus10003399.g Lus10039585.g Lus10013034.g
